One subsystem of AGORA2 Klebsiella michiganensis M1, a genome-scale metabolic model of Klebsiella michiganensis M1, version 2.01: 3 reactions and 7 genes.
Reactions are grouped by the subsystem they have in other AGORA2 strains.

1. Superoxide Dismutase, EC 1.15.1.1
   2 H+ + 2 superoxide → Hydrogen peroxide + O2  (cytoplasm)
   Genes: Klebsiella_michiganensis_M1__.RAST.CDS.1184 or Klebsiella_michiganensis_M1__.RAST.CDS.4185 or Klebsiella_michiganensis_M1__.RAST.CDS.4175

2. hydrogen peroxide reductase (thioredoxin), EC 1.11.1.7
   Hydrogen peroxide + Reduced thioredoxin → 2 H2O + Oxidized thioredoxin  (cytoplasm)
   Genes: Klebsiella_michiganensis_M1__.RAST.CDS.1251

3. Hydrogen-Peroxide:Hydrogen-Peroxide Oxidoreductase Ec:1.11.1.6
   2 Hydrogen peroxide → 2 H2O + O2  (cytoplasm)
   Genes: Klebsiella_michiganensis_M1__.RAST.CDS.3789 or Klebsiella_michiganensis_M1__.RAST.CDS.4995 or Klebsiella_michiganensis_M1__.RAST.CDS.3359

Genes: Klebsiella_michiganensis_M1__.RAST.CDS.1184, Klebsiella_michiganensis_M1__.RAST.CDS.4185, Klebsiella_michiganensis_M1__.RAST.CDS.4175, Klebsiella_michiganensis_M1__.RAST.CDS.1251, Klebsiella_michiganensis_M1__.RAST.CDS.3789, Klebsiella_michiganensis_M1__.RAST.CDS.4995, Klebsiella_michiganensis_M1__.RAST.CDS.3359

Subsystem: ROS detoxification